Base excision repair - Breviolum minutum Mf 1.05b.01 (Symbiodinium minutum Mf 1.05b.01)
KEGG pathway smin03410
Organism: Breviolum minutum Mf 1.05b.01 (Symbiodinium minutum Mf 1.05b.01) (Eukaryotes > Eukaryota > Sar > Alveolata)
The steps and any description are KEGG's general ones. This genome's genes are matched to them by orthology.
Class: Genetic Information Processing > Replication and repair

[Genes]
- symbB.v1.2.038247.t1 (v1.2.038247.t1): - [K10773; EC 3.2.2.-, 4.2.99.18]
- symbB.v1.2.007780.t1 (v1.2.007780.t1): - [K10773; EC 3.2.2.-, 4.2.99.18]
- symbB.v1.2.010594.t1 (v1.2.010594.t1): - [K10773; EC 3.2.2.-, 4.2.99.18]
- symbB.v1.2.014787.t1 (v1.2.014787.t1): - [K03575; EC 3.2.2.31]
- symbB.v1.2.015573.t1 (v1.2.015573.t1): - [K08073; EC 3.1.3.32, 2.7.1.78]
- symbB.v1.2.015878.t2 (v1.2.015878.t2): - [K10862; EC 3.1.4.-]
- symbB.v1.2.007119.t1 (v1.2.007119.t1): - [K03512; EC 2.7.7.7, 4.2.99.-]
- symbB.v1.2.039928.t1 (v1.2.039928.t1): - [K03512; EC 2.7.7.7, 4.2.99.-]
- symbB.v1.2.018837.t1 (v1.2.018837.t1): - [K10798; EC 2.4.2.-]
- symbB.v1.2.026411.t1 (v1.2.026411.t1): - [K07759; EC 3.2.1.143]
- symbB.v1.2.036929.t1 (v1.2.036929.t1): - [K02327; EC 2.7.7.7]
- symbB.v1.2.036930.t1 (v1.2.036930.t1): - [K02327; EC 2.7.7.7]
- symbB.v1.2.037870.t1 (v1.2.037870.t1): - [K02327; EC 2.7.7.7]
- symbB.v1.2.003216.t1 (v1.2.003216.t1): - [K02328]
- symbB.v1.2.001887.t1 (v1.2.001887.t1): - [K02324; EC 2.7.7.7]
- symbB.v1.2.001887.t2 (v1.2.001887.t2): - [K02324; EC 2.7.7.7]
- symbB.v1.2.017424.t1 (v1.2.017424.t1): - [K02325; EC 2.7.7.7]
- symbB.v1.2.003346.t1 (v1.2.003346.t1): - [K04802]
- symbB.v1.2.005740.t1 (v1.2.005740.t1): - [K04802]
- symbB.v1.2.024689.t1 (v1.2.024689.t1): - [K04802]
- symbB.v1.2.000210.t1 (v1.2.000210.t1): - [K10754]
- symbB.v1.2.025385.t1 (v1.2.025385.t1): - [K10754]
- symbB.v1.2.036195.t1 (v1.2.036195.t1): - [K10755]
- symbB.v1.2.039261.t1 (v1.2.039261.t1): - [K10755]
- symbB.v1.2.019768.t1 (v1.2.019768.t1): - [K10756]
- symbB.v1.2.016447.t1 (v1.2.016447.t1): - [K10756]
- symbB.v1.2.016447.t2 (v1.2.016447.t2): - [K10756]
- symbB.v1.2.005353.t1 (v1.2.005353.t1): - [K04799; EC 3.1.-.-]
- symbB.v1.2.012846.t1 (v1.2.012846.t1): - [K04799; EC 3.1.-.-]
- symbB.v1.2.017794.t1 (v1.2.017794.t1): - [K04799; EC 3.1.-.-]
- symbB.v1.2.002485.t1 (v1.2.002485.t1): - [K10563; EC 3.2.2.23, 4.2.99.18]
- symbB.v1.2.024316.t1 (v1.2.024316.t1): - [K01247; EC 3.2.2.21]
